Organism: Zea mays
Source: MapMan bin assignment (PLAZA 5.0)

Genes assigned to this bin (3):
- LOC100502496 (Signal recognition particle 54 kDa protein 3)
- LOC100274376 (uncharacterized LOC100274376)
- LOC103630576 (signal recognition particle 54 kDa protein 2)

MapMan bin: Protein translocation > endoplasmic reticulum > co-translational insertion system > SRP (signal recognition particle) complex > component SRP54
Identifier: 23.3.1.1.5
Parent bin: Protein translocation > endoplasmic reticulum > co-translational insertion system > SRP (signal recognition particle) complex
